Organism: Gluconacetobacter johannae. Proteins placed by automatic annotation (unreviewed entries).

Member: aldose 1-epimerase (EC 5.1.3.3). Genes: HLH21_12045 (A0A7W4J8H4)
  alpha-D-glucose = beta-D-glucose [RHEA:10264]

Pathway: hexose metabolism (carbohydrate metabolism) in Gluconacetobacter johannae.
